A KEGG organism pathway
Organism: Francisella opportunistica (Prokaryotes > Bacteria > other Gammaproteobacteria > Francisella)
Projected from a reference pathway through KEGG orthologs, so not all of it need apply to this organism.

## Reactions
- L-Selenocysteine => L-Alanine + Hydrogen selenide. L-Selenocysteine + Reduced acceptor <=> Hydrogen selenide + L-Alanine + Acceptor (R03599, EC 4.4.1.16). Catalysed by cysteine desulfurase / selenocysteine lyase: CGC45_05715.
- Selenate => Adenylyl selenate. ATP + Selenate <=> Diphosphate + Adenylyl selenate (R04929, EC 2.7.7.4). Catalysed by sulfate adenylyltransferase subunit 1: CGC45_04855; sulfate adenylyltransferase subunit 2: CGC45_04865.
- L-Selenomethionine => Selenomethionyl-tRNA(Met). ATP + L-Selenomethionine + tRNA(Met) <=> AMP + Diphosphate + Selenomethionyl-tRNA(Met) (R04773, EC 6.1.1.10). Catalysed by methionyl-tRNA synthetase: metG (CGC45_06715).
- Selenite => Hydrogen selenide. Hydrogen selenide + 3 NADP+ + 3 H2O <=> Selenite + 3 NADPH + 5 H+ (R03596, EC 1.8.1.9). Catalysed by thioredoxin reductase (NADPH): trxB (CGC45_06110).
- Methylselenic acid => Methaneselenol. 2 NADPH + 2 H+ + Methylselenic acid <=> 2 NADP+ + 2 H2O + Methaneselenol (R09372, EC 1.8.1.9). Catalysed by thioredoxin reductase (NADPH): trxB.

The pathway described above: Selenocompound metabolism - Francisella opportunistica
KEGG pathway foo00450
Class: Metabolism > Metabolism of other amino acids
